EMBL GEMs Hirschia maritima DSM 19733: Nucleotides and nucleic acids
Organism: Hirschia maritima DSM 19733
4 reactions and 4 genes.
The model file names no subsystems; reactions are grouped by the subsystem or pathway that their identifiers have in BiGG, VMH, KEGG or MetaCyc, so a group may be only a fragment of its pathway.

reaction | equation | compartment | EC | gene rule | PMID
ADADir: Deoxycytidine kinase | ATP + Deoxycytidine -> ADP + DCMP + H+ | cytosol | 2.7.1.145, 2.7.1.213, 2.7.1.74 | - | -
PRFGS_1: Phosphoribosylformylglycinamidine synthase | ATP + N2-Formyl-N1-(5-phospho-D-ribosyl)glycinamide + L-Glutamine + H2O -> ADP + 2-(Formamido)-N1-(5-phospho-D-ribosyl)acetamidine + L-Glutamate + 2 H+ + Phosphate | cytosol | 6.3.5.3 | WP_018997940.1 and WP_018997943.1 and WP_018997944.1 | -
PRAIS_1: Phosphoribosylaminoimidazole synthetase | ATP + 2-(Formamido)-N1-(5-phospho-D-ribosyl)acetamidine -> ADP + 5-amino-1-(5-phospho-D-ribosyl)imidazole + H+ + Phosphate | cytosol | 6.3.3.1 | WP_026296630.1 | -
URIC: Uricase | 2 H2O + O2 + Urate -> Allantoin + CO2 + Hydrogen peroxide | cytosol | 1.7.3.3 | - | -